A KEGG organism pathway
Organism: Apibacter sp. B2966 (Prokaryotes > Bacteria > Bacteroidota > Apibacter)
Derived from the reference map by orthology, which does not show that the pathway is active here.

Interactions and regulation (reference wiring, genes placed by orthology):
- Key: -> activation, -| inhibition, => induced expression, =| repressed expression, --- binding, -+- dissociation, ..> indirect effect, -/- lost interaction, ... state change.
- bla -| beta-Lactam antibiotics
- beta-Lactam antibiotics -| G8C43_05700 [mrcA]; G8C43_04500 [mrdA]; G8C43_08015 [ftsI]; the complex of G8C43_00960 [acrA] + G8C43_07700 [tolC]/G8C43_00950 [oprM]

Genes:
- bla (G8C43_04175): class A beta-lactamase, subclass A2 [K17836; EC 3.5.2.6]
- G8C43_00960: efflux RND transporter periplasmic adaptor subunit [K03585]
- G8C43_00950: TolC family protein [K18139]
- G8C43_07700: TolC family protein [K12340]
- G8C43_05700: peptidoglycan glycosyltransferase [K05366; EC 2.4.99.28, 3.4.16.4]
- G8C43_04500: peptidoglycan glycosyltransferase [K05515; EC 3.4.16.4]
- G8C43_08015: transpeptidase family protein [K03587; EC 3.4.16.4]

The pathway described above: beta-Lactam resistance - Apibacter sp. B2966
KEGG pathway apib01501
Class: Human Diseases > Drug resistance: antimicrobial
